Coenzyme metabolism > molybdenum cofactor biosynthesis > precursor Z biosynthesis > cyclic pyranopterin monophosphate synthase (CNX2)
Helianthus annuus, MapMan bin assignment (PLAZA 5.0)

Identifier: 7.1.1.1
Parent bin: Coenzyme metabolism > molybdenum cofactor biosynthesis > precursor Z biosynthesis

Genes assigned to this bin (1):
- HanXRQChr16g0520351
